A KEGG organism pathway
Organism: Candidatus Rhodoluna planktonica (Prokaryotes > Bacteria > Actinomycetota > Rhodoluna)
Derived from the reference map by orthology, which does not show that the pathway is active here.

[Reaction sequence 1]
1. 5-Phospho-alpha-D-ribose 1-diphosphate <=> 1-(5-Phospho-D-ribosyl)-ATP. 1-(5-Phospho-D-ribosyl)-ATP + Diphosphate <=> ATP + 5-Phospho-alpha-D-ribose 1-diphosphate (R01071, EC 2.4.2.17). Catalysed by ATP phosphoribosyltransferase: A4Z71_03615.
2. 1-(5-Phospho-D-ribosyl)-ATP => Phosphoribosyl-AMP. 1-(5-Phospho-D-ribosyl)-ATP + H2O <=> Phosphoribosyl-AMP + Diphosphate (R04035, EC 3.6.1.31). Catalysed by phosphoribosyl-ATP pyrophosphohydrolase: hisE (A4Z71_03610).
3. Phosphoribosyl-AMP => 5-(5-Phospho-D-ribosylaminoformimino)-1-(5-phosphoribosyl)-imidazole-4-carboxamide. Phosphoribosyl-AMP + H2O <=> 5-(5-Phospho-D-ribosylaminoformimino)-1-(5-phosphoribosyl)-imidazole-4-carboxamide (R04037, EC 3.5.4.19). Catalysed by phosphoribosyl-AMP cyclohydrolase: A4Z71_03625.
4. 5-(5-Phospho-D-ribosylaminoformimino)-1-(5-phosphoribosyl)-imidazole-4-carboxamide <=> N-(5'-Phospho-D-1'-ribulosylformimino)-5-amino-1-(5''-phospho-D-ribosyl)-4-imidazolecarboxamide (R04640, EC 5.3.1.16). Catalysed by phosphoribosyl isomerase A: A4Z71_04445.
5. N-(5'-Phospho-D-1'-ribulosylformimino)-5-amino-1-(5''-phospho-D-ribosyl)-4-imidazolecarboxamide => D-erythro-1-(Imidazol-4-yl)glycerol 3-phosphate. N-(5'-Phospho-D-1'-ribulosylformimino)-5-amino-1-(5''-phospho-D-ribosyl)-4-imidazolecarboxamide + L-Glutamine <=> D-erythro-1-(Imidazol-4-yl)glycerol 3-phosphate + 1-(5'-Phosphoribosyl)-5-amino-4-imidazolecarboxamide + L-Glutamate (R04558, EC 4.3.2.10). Catalysed by imidazole glycerol-phosphate synthase subunit HisF: A4Z71_03620; imidazole glycerol-phosphate synthase subunit HisH: A4Z71_04450.
6. D-erythro-1-(Imidazol-4-yl)glycerol 3-phosphate => 3-(Imidazol-4-yl)-2-oxopropyl phosphate. D-erythro-1-(Imidazol-4-yl)glycerol 3-phosphate <=> 3-(Imidazol-4-yl)-2-oxopropyl phosphate + H2O (R03457, EC 4.2.1.19). Catalysed by imidazoleglycerol-phosphate dehydratase: A4Z71_04455.
7. 3-(Imidazol-4-yl)-2-oxopropyl phosphate <=> L-Histidinol phosphate. L-Histidinol phosphate + 2-Oxoglutarate <=> 3-(Imidazol-4-yl)-2-oxopropyl phosphate + L-Glutamate (R03243, EC 2.6.1.9). Catalysed by histidinol-phosphate aminotransferase: A4Z71_04460.
8. L-Histidinol phosphate => L-Histidinol. L-Histidinol phosphate + H2O <=> L-Histidinol + Orthophosphate (R03013, EC 3.1.3.15). Catalysed by histidinol-phosphatase: A4Z71_02070.
9. L-Histidinol => L-Histidinal. L-Histidinol + NAD+ <=> L-Histidinal + NADH + H+ (R03012, EC 1.1.1.23). Catalysed by histidinol dehydrogenase: A4Z71_04085.
10. L-Histidinal => L-Histidine. L-Histidinal + H2O + NAD+ <=> L-Histidine + NADH + H+ (R01163, EC 1.1.1.23). Catalysed by histidinol dehydrogenase: A4Z71_04085.

[Reaction sequence 2 (genes listed for only part of it)]
1. L-Histidine => Urocanate. L-Histidine <=> Urocanate + Ammonia (R01168, EC 4.3.1.3). Catalysed by histidine ammonia-lyase: A4Z71_06770.
2. Urocanate => 4-Imidazolone-5-propanoate. 4-Imidazolone-5-propanoate <=> Urocanate + H2O (R02914, EC 4.2.1.49). Catalysed by urocanate hydratase: A4Z71_06780.
3. 4-Imidazolone-5-propanoate => N-Formimino-L-glutamate. 4-Imidazolone-5-propanoate + H2O <=> N-Formimino-L-glutamate (R02288, EC 3.5.2.7). Catalysed by imidazolonepropionase: A4Z71_06775.
4. N-Formimino-L-glutamate => N-Formyl-L-glutamate. Reaction R02286. No gene is listed for this step.
5. N-Formyl-L-glutamate => L-Glutamate. Reaction R00525. No gene is listed for this step.
- Alternative to steps 4-5: N-Formimino-L-glutamate => L-Glutamate. N-Formimino-L-glutamate + H2O <=> L-Glutamate + Formamide (R02285, EC 3.5.3.8). Catalysed by formiminoglutamase: A4Z71_06790.

The pathway described above: Histidine metabolism - Candidatus Rhodoluna planktonica
KEGG pathway rpla00340
Class: Metabolism > Amino acid metabolism

[Modules complete in this genome]
- Histidine biosynthesis, PRPP => histidine (M00026)
- Histidine degradation, histidine => N-formiminoglutamate => glutamate (M00045)
